N-acetyl-D-glucosamine kinase (NAGK, UniProt Q3SZM9)

Organism: Bos taurus
EC: 2.7.1.59
Copies in the complex: 2

Reactions catalysed:
3 N-Acetyl-D-Glucosamine 6-Phosphate + 3 Adenosine diphosphate ribose => 3 Chitin + 3 Adenosine triphosphate
Adenosine triphosphate + N-Acetyl-D-glucosamine <=> Adenosine diphosphate + N-Acetyl-D-Glucosamine 6-Phosphate

Function:
Converts endogenous N-acetylglucosamine (GlcNAc), a major component of complex carbohydrates, from lysosomal degradation or nutritional sources into GlcNAc 6-phosphate. Involved in the N-glycolylneuraminic acid (Neu5Gc) degradation pathway. Also has ManNAc kinase activity (By similarity).